A KEGG organism pathway
Organism: Cryobacterium sp. LW097 (Prokaryotes > Bacteria > Actinomycetota > Cryobacterium)
Derived from the reference map by orthology, which does not show that the pathway is active here.

[Reaction sequence 1]
1. Acetyl-CoA <=> Acetyl phosphate. Acetyl-CoA + Orthophosphate <=> CoA + Acetyl phosphate (R00230, EC 2.3.1.8). Catalysed by phosphate acetyltransferase: B7495_02150.
2. Acetyl phosphate <=> Acetate. ATP + Acetate <=> ADP + Acetyl phosphate (R00315, EC 2.7.2.1). Catalysed by acetate kinase: B7495_02155.

[Reaction sequence 2 (genes listed for only part of it)]
1. Acetyl-CoA => Pyruvate. Reaction R01196 or R10866. No gene is listed for this step.
2. Pyruvate => Phosphoenolpyruvate. ATP + Pyruvate + H2O <=> AMP + Phosphoenolpyruvate + Orthophosphate (R00199, EC 2.7.9.2). Catalysed by pyruvate, water dikinase: B7495_06875.
3. Phosphoenolpyruvate => Oxaloacetate. Reaction R00345. No gene is listed for this step.
  Alternative to steps 2-3: Pyruvate => Oxaloacetate. ATP + Pyruvate + HCO3- <=> ADP + Orthophosphate + Oxaloacetate (R00344, EC 6.4.1.1). Catalysed by pyruvate carboxylase: B7495_07605.
4. Oxaloacetate => (S)-Malate. (S)-Malate + NAD+ <=> Oxaloacetate + NADH + H+ (R00342, EC 1.1.1.37). Catalysed by malate dehydrogenase: B7495_04120.
5. (S)-Malate <=> Fumarate. (S)-Malate <=> Fumarate + H2O (R01082, EC 4.2.1.2). Catalysed by fumarate hydratase, class II: aspA (B7495_11595).
6. Fumarate <=> Succinate. Quinone + Succinate <=> Hydroquinone + Fumarate (R02164, EC 1.3.5.1). Catalysed by succinate dehydrogenase flavoprotein subunit: B7495_02845; succinate dehydrogenase iron-sulfur subunit: B7495_02840; succinate dehydrogenase cytochrome b subunit: sdhC (B7495_02855); succinate dehydrogenase membrane anchor subunit: B7495_02850.
7. Succinate => Succinyl-CoA. ATP + Succinate + CoA <=> ADP + Orthophosphate + Succinyl-CoA (R00405, EC 6.2.1.5). Catalysed by succinyl-CoA synthetase alpha subunit: B7495_13950; succinyl-CoA synthetase beta subunit: B7495_13955.
8. Succinyl-CoA => 2-Oxoglutarate. Reaction R01197. No gene is listed for this step.
9. 2-Oxoglutarate => Isocitrate. Isocitrate + NADP+ <=> 2-Oxoglutarate + CO2 + NADPH + H+ (R00267, EC 1.1.1.42). Catalysed by isocitrate dehydrogenase: B7495_13880.
10. Isocitrate => cis-Aconitate. Isocitrate <=> cis-Aconitate + H2O (R01900, EC 4.2.1.3). Catalysed by aconitate hydratase A / 2-methylisocitrate dehydratase: acnA (B7495_09430).
11. cis-Aconitate => Citrate. Citrate <=> cis-Aconitate + H2O (R01325, EC 4.2.1.3). Catalysed by aconitate hydratase A / 2-methylisocitrate dehydratase: acnA.
12. Citrate => (3S)-Citryl-CoA. Reaction R01322. No gene is listed for this step.
13. (3S)-Citryl-CoA => Oxaloacetate + Acetyl-CoA. Reaction R00354. No gene is listed for this step.

[Further reactions]
  Acetoacetyl-CoA => Acetyl-CoA. 2 Acetyl-CoA <=> CoA + Acetoacetyl-CoA (R00238, EC 2.3.1.9). Catalysed by acetyl-CoA C-acetyltransferase: B7495_09710.
  10-Formyltetrahydrofolate => 5,10-Methenyltetrahydrofolate. 5,10-Methenyltetrahydrofolate + H2O <=> 10-Formyltetrahydrofolate + H+ (R01655, EC 3.5.4.9). Catalysed by methylenetetrahydrofolate dehydrogenase (NADP+) / methenyltetrahydrofolate cyclohydrolase: B7495_13800.
  5,10-Methenyltetrahydrofolate => 5,10-Methylenetetrahydrofolate. 5,10-Methylenetetrahydrofolate + NADP+ <=> 5,10-Methenyltetrahydrofolate + NADPH (R01220, EC 1.5.1.5). Catalysed by methylenetetrahydrofolate dehydrogenase (NADP+) / methenyltetrahydrofolate cyclohydrolase: B7495_13800.
  5,10-Methylenetetrahydrofolate => 5-Methyltetrahydrofolate. 5-Methyltetrahydrofolate + NAD+ <=> 5,10-Methylenetetrahydrofolate + NADH + H+ (R07168, EC 1.5.1.54). Catalysed by methylenetetrahydrofolate reductase (NADH): B7495_05720.
  Acetate => Acetyl-CoA. ATP + Acetate + CoA <=> AMP + Diphosphate + Acetyl-CoA (R00235, EC 6.2.1.1). Catalysed by acetyl-CoA synthetase: acs (B7495_02495), B7495_04975, B7495_06855, acs (B7495_16240).

The pathway described above: Carbon fixation pathways in prokaryotes - Cryobacterium sp. LW097
KEGG pathway cry00720
Class: Metabolism > Energy metabolism

[Modules complete in this genome]
  Phosphate acetyltransferase-acetate kinase pathway, acetyl-CoA => acetate (M00579)
